MapMan bin: Chromatin organisation > DNA methylation > RNA-independent DNA methylation > BRAT1-BRP1 anti-silencing regulator complex
Species: Oropetium thomaeum
Database: MapMan bin assignment (PLAZA 5.0)
Identifier: 12.5.2.6
Parent bin: Chromatin organisation > DNA methylation > RNA-independent DNA methylation
Child terms with annotated genes: Chromatin organisation > DNA methylation > RNA-independent DNA methylation > BRAT1-BRP1 anti-silencing regulator complex > component BRAT1 (1); Chromatin organisation > DNA methylation > RNA-independent DNA methylation > BRAT1-BRP1 anti-silencing regulator complex > component BRP1 (1)

Chromatin organisation > DNA methylation > RNA-independent DNA methylation > BRAT1-BRP1 anti-silencing regulator complex > component BRAT1 (1):
Ot_Chr2_g06698

Chromatin organisation > DNA methylation > RNA-independent DNA methylation > BRAT1-BRP1 anti-silencing regulator complex > component BRP1 (1):
Ot_Chr3_g11655
